Monobactam biosynthesis - Jonesia denitrificans
KEGG pathway jde00261
Organism: Jonesia denitrificans (Prokaryotes > Bacteria > Actinomycetota > Jonesia)
Projected from a reference pathway through KEGG orthologs, so not all of it need apply to this organism.
Class: Metabolism > Biosynthesis of other secondary metabolites

[Reactions]
  L-Aspartate => 4-Phospho-L-aspartate. ATP + L-Aspartate <=> ADP + 4-Phospho-L-aspartate (R00480, EC 2.7.2.4). Catalysed by aspartate kinase: Jden_0419.
  Sulfate => Adenylyl sulfate. ATP + Sulfate <=> Diphosphate + Adenylyl sulfate (R00529, EC 2.7.7.4). Catalysed by sulfate adenylyltransferase subunit 1: Jden_0659; sulfate adenylyltransferase subunit 2: Jden_0660.
  Pyruvate + L-Aspartate 4-semialdehyde => (2S,4S)-4-Hydroxy-2,3,4,5-tetrahydrodipicolinate. L-Aspartate 4-semialdehyde + Pyruvate <=> (2S,4S)-4-Hydroxy-2,3,4,5-tetrahydrodipicolinate + H2O (R10147, EC 4.3.3.7). Catalysed by 4-hydroxy-tetrahydrodipicolinate synthase: Jden_1032, Jden_1188.
  (2S,4S)-4-Hydroxy-2,3,4,5-tetrahydrodipicolinate => 2,3,4,5-Tetrahydrodipicolinate. 2,3,4,5-Tetrahydrodipicolinate + NAD+ + H2O <=> (2S,4S)-4-Hydroxy-2,3,4,5-tetrahydrodipicolinate + NADH + H+ (R04198, EC 1.17.1.8). Catalysed by 4-hydroxy-tetrahydrodipicolinate reductase: Jden_1027.
  (2S,4S)-4-Hydroxy-2,3,4,5-tetrahydrodipicolinate => 2,3,4,5-Tetrahydrodipicolinate. 2,3,4,5-Tetrahydrodipicolinate + NADP+ + H2O <=> (2S,4S)-4-Hydroxy-2,3,4,5-tetrahydrodipicolinate + NADPH + H+ (R04199, EC 1.17.1.8). Catalysed by 4-hydroxy-tetrahydrodipicolinate reductase: Jden_1027.

[Other genes on the map]
  Jden_0420: aspartate-semialdehyde dehydrogenase [K00133; EC 1.2.1.11]
